Multi-process regulation > pyrophosphate homeostasis
Lotus japonicus, MapMan bin assignment (MapMan store resource 543)

Identifier: 27.7
Parent bin: Multi-process regulation
Child terms with annotated genes: Multi-process regulation > pyrophosphate homeostasis > cytosolic pyrophosphatase (5); Multi-process regulation > pyrophosphate homeostasis > plastidial pyrophosphatase (2); Multi-process regulation > pyrophosphate homeostasis > proton-translocating pyrophosphatase (VHP1) (2)

Multi-process regulation > pyrophosphate homeostasis > cytosolic pyrophosphatase (5):
lotjagi1g1v0797900, lotjagi2g1v0388000, lotjagi3g1v0405100, lotjagi4g1v0119600, lotjagi5g1v0069400

Multi-process regulation > pyrophosphate homeostasis > plastidial pyrophosphatase (2):
- lotjagi1g1v0665200
- lotjagi6g1v0346300

Multi-process regulation > pyrophosphate homeostasis > proton-translocating pyrophosphatase (VHP1) (2):
- lotjagi3g1v0353900
- lotjagi4g1v0279600
